AGORA2 Anaerostipes hadrus ERR1022376: Purine synthesis
Organism: Anaerostipes hadrus ERR1022376
11 reactions and 19 genes.

1. adenylsuccinate lyase (ADSL1r), EC 4.3.2.2
   N6-(1,2-Dicarboxyethyl)-AMP <-> AMP + Fumarate  (cytosol)
   Genes: ERR1022376.contigs.RAST.CDS.1380 or ERR1022376.contigs.RAST.CDS.2909

2. adenylosuccinate lyase (ADSL2r), EC 4.3.2.2
   (S)-2-[5-Amino-1-(5-phospho-D-ribosyl)imidazole-4-carboxamido]succinate <-> 5-Amino-1-(5-Phospho-D-ribosyl)imidazole-4-carboxamide + Fumarate  (cytosol)
   Genes: ERR1022376.contigs.RAST.CDS.1380 or ERR1022376.contigs.RAST.CDS.2909

3. Phosphoribosylaminoimidazolecarboxamide Formyltransferase (AICART), EC 2.1.2.3
   10-Formyltetrahydrofolate + 5-Amino-1-(5-Phospho-D-ribosyl)imidazole-4-carboxamide <-> 5-Formamido-1-(5-phospho-D-ribosyl)imidazole-4-carboxamide + 5,6,7,8-Tetrahydrofolate  (cytosol)
   Genes: (ERR1022376.contigs.RAST.CDS.4725 or ERR1022376.contigs.RAST.CDS.4329) and (ERR1022376.contigs.RAST.CDS.4725 or ERR1022376.contigs.RAST.CDS.4329)

4. IMP Cyclohydrolase (IMPC), EC 2.1.2.3, 3.5.4.10
   H2O + IMP <-> 5-Formamido-1-(5-phospho-D-ribosyl)imidazole-4-carboxamide  (cytosol)
   Genes: (ERR1022376.contigs.RAST.CDS.4725 or ERR1022376.contigs.RAST.CDS.4329) and (ERR1022376.contigs.RAST.CDS.4725 or ERR1022376.contigs.RAST.CDS.4329)

5. Glutamine Phosphoribosyldiphosphate Amidotransferase (GLUPRT), EC 2.4.2.14
   L-glutamine + H2O + 5-Phospho-alpha-D-ribose 1-diphosphate -> L-glutamate + Diphosphate + 5-Phospho-beta-D-ribosylamine  (cytosol)
   Genes: ERR1022376.contigs.RAST.CDS.2910 or ERR1022376.contigs.RAST.CDS.4333 or ERR1022376.contigs.RAST.CDS.5380

6. phosphoribosylglycinamide synthetase (PRAGS), EC 6.3.4.13
   ATP + Glycine + 5-Phospho-beta-D-ribosylamine -> ADP + N1-(5-Phospho-D-ribosyl)glycinamide + H+ + phosphate  (cytosol)
   Genes: ERR1022376.contigs.RAST.CDS.4328 or ERR1022376.contigs.RAST.CDS.3206

7. phosphoribosylglycinamide formyltransferase, irreversible (GARFTi), EC 2.1.2.2
   10-Formyltetrahydrofolate + N1-(5-Phospho-D-ribosyl)glycinamide -> N2-Formyl-N1-(5-phospho-D-ribosyl)glycinamide + H+ + 5,6,7,8-Tetrahydrofolate  (cytosol)
   Genes: ERR1022376.contigs.RAST.CDS.3207 or ERR1022376.contigs.RAST.CDS.4331

8. Phosphoribosylformylglycinamidine Synthase (PRFGS), EC 6.3.5.3
   ATP + N2-Formyl-N1-(5-phospho-D-ribosyl)glycinamide + L-glutamine + H2O -> ADP + 2-(Formamido)-N1-(5-phospho-D-ribosyl)acetamidine + L-glutamate + H+ + phosphate  (cytosol)
   Genes: (ERR1022376.contigs.RAST.CDS.2796 or ERR1022376.contigs.RAST.CDS.804) and unknown gene and (ERR1022376.contigs.RAST.CDS.804 or ERR1022376.contigs.RAST.CDS.2796)

9. phosphoribosylaminoimidazole synthase (PRAIS), EC 6.3.3.1
   ATP + 2-(Formamido)-N1-(5-phospho-D-ribosyl)acetamidine -> ADP + 5-amino-1-(5-phospho-D-ribosyl)imidazole + 2 H+ + phosphate  (cytosol)
   Genes: ERR1022376.contigs.RAST.CDS.3208 or ERR1022376.contigs.RAST.CDS.4332

10. Phosphoribosylaminoimidazole carboxylase (AIRC4), EC 4.1.1.21
   5-amino-1-(5-phospho-D-ribosyl)imidazole + ATP + Bicarbonate -> 5-amino-1-(5-phospho-D-ribosyl)imidazole-4-carboxylate + ADP + H+ + phosphate  (cytosol)
   Genes: (ERR1022376.contigs.RAST.CDS.3210 or ERR1022376.contigs.RAST.CDS.4335) and unknown gene

11. phosphoribosylaminoimidazolesuccinocarboxamide synthase (PRASCSi), EC 6.3.2.6
   5-amino-1-(5-phospho-D-ribosyl)imidazole-4-carboxylate + L-aspartate + ATP -> (S)-2-[5-Amino-1-(5-phospho-D-ribosyl)imidazole-4-carboxamido]succinate + ADP + H+ + phosphate  (cytosol)
   Genes: ERR1022376.contigs.RAST.CDS.4334 or ERR1022376.contigs.RAST.CDS.1885